L-arginine degradation via AST pathway in Sphingorhabdus rigui

Class: Amino-acid degradation. Proteins placed by automatic annotation (unreviewed entries).

Sub-pathway: L-glutamate and succinate from L-arginine
Step 2 of 5: N-succinylarginine dihydrolase (EC 3.5.3.23). Genes: astB (GGR91_001278, A0A840B1G5)
  N(2)-succinyl-L-arginine + 2 H2O + 2 H(+) = N(2)-succinyl-L-ornithine + 2 NH4(+) + CO2 [RHEA:19533]
